Ligand: wnt3a
Organism: Danio rerio

Receptors in cell-cell communication lists:
- appb: listed by ConnectomeDB2025; inferred from the human pair; PMID 34515635
- fzd1: listed by ConnectomeDB2025; inferred from the human pair; PMID 10557084, 25605717, 28733458
- fzd1+lrp5: listed by CellChatDB; WNT signalling; secreted signaling; KEGG: mmu04310; PMID 23209147
- fzd1+lrp6: listed by CellChatDB; WNT signalling; secreted signaling; KEGG: mmu04310; PMID 23209147
- fzd10: listed by ConnectomeDB2025; inferred from the human pair; PMID 24599775, 28733458
- fzd10+lrp5: listed by CellChatDB; WNT signalling; secreted signaling; KEGG: mmu04310; PMID 23209147
- fzd10+lrp6: listed by CellChatDB; WNT signalling; secreted signaling; KEGG: mmu04310; PMID 23209147
- fzd2: listed by ConnectomeDB2025; inferred from the human pair; PMID 19910923, 25605717, 28733458
- fzd2+lrp5: listed by CellChatDB; WNT signalling; secreted signaling; KEGG: mmu04310; PMID 23209147
- fzd2+lrp6: listed by CellChatDB; WNT signalling; secreted signaling; KEGG: mmu04310; PMID 23209147
- fzd3a+lrp5: listed by CellChatDB; WNT signalling; secreted signaling; KEGG: mmu04310; PMID 23209147
- fzd3a+lrp6: listed by CellChatDB; WNT signalling; secreted signaling; KEGG: mmu04310; PMID 23209147
- fzd3b+lrp5: listed by CellChatDB; WNT signalling; secreted signaling; KEGG: mmu04310; PMID 23209147
- fzd3b+lrp6: listed by CellChatDB; WNT signalling; secreted signaling; KEGG: mmu04310; PMID 23209147
- fzd4: listed by ConnectomeDB2025; inferred from the human pair; PMID 25605717, 27458145, 28733458, 30304675
- fzd4+lrp5: listed by CellChatDB; WNT signalling; secreted signaling; KEGG: mmu04310; PMID 23209147
- fzd4+lrp6: listed by CellChatDB; WNT signalling; secreted signaling; KEGG: mmu04310; PMID 23209147
- fzd5 (Frizzled-5): listed by ConnectomeDB2025; inferred from the human pair; PMID 22753465, 25605717, 28733458, 37014927
- fzd5+lrp5: listed by CellChatDB; WNT signalling; secreted signaling; KEGG: mmu04310; PMID 23209147
- fzd5+lrp6: listed by CellChatDB; WNT signalling; secreted signaling; KEGG: mmu04310; PMID 23209147
- fzd6: listed by ConnectomeDB2025; inferred from the human pair; PMID 21128903, 21665003, 24873871, 30594556
- fzd6+lrp5: listed by CellChatDB; WNT signalling; secreted signaling; KEGG: mmu04310; PMID 23209147
- fzd6+lrp6: listed by CellChatDB; WNT signalling; secreted signaling; KEGG: mmu04310; PMID 23209147
- fzd7a+lrp5: listed by CellChatDB; WNT signalling; secreted signaling; KEGG: mmu04310; PMID 23209147
- fzd7a+lrp6: listed by CellChatDB; WNT signalling; secreted signaling; KEGG: mmu04310; PMID 23209147
- fzd7b: listed by ConnectomeDB2025; inferred from the human pair; PMID 25605717, 28733458
- fzd7b+lrp5: listed by CellChatDB; WNT signalling; secreted signaling; KEGG: mmu04310; PMID 23209147
- fzd7b+lrp6: listed by CellChatDB; WNT signalling; secreted signaling; KEGG: mmu04310; PMID 23209147
- fzd8a: listed by ConnectomeDB2025; inferred from the human pair; PMID 20093360, 22303445, 25605717, 30304675
- fzd8a+lrp5: listed by CellChatDB; WNT signalling; secreted signaling; KEGG: mmu04310; PMID 23209147
- fzd8a+lrp6: listed by CellChatDB; WNT signalling; secreted signaling; KEGG: mmu04310; PMID 23209147
- fzd8b+lrp5: listed by CellChatDB; WNT signalling; secreted signaling; KEGG: mmu04310; PMID 23209147
- fzd8b+lrp6: listed by CellChatDB; WNT signalling; secreted signaling; KEGG: mmu04310; PMID 23209147
- fzd9a+lrp5: listed by CellChatDB; WNT signalling; secreted signaling; KEGG: mmu04310; PMID 23209147
- fzd9a+lrp6: listed by CellChatDB; WNT signalling; secreted signaling; KEGG: mmu04310; PMID 23209147
- fzd9b+lrp5: listed by CellChatDB; WNT signalling; secreted signaling; KEGG: mmu04310; PMID 23209147
- fzd9b+lrp6: listed by CellChatDB; WNT signalling; secreted signaling; KEGG: mmu04310; PMID 23209147
- gpc3 (Glypican-3): listed by ConnectomeDB2025; inferred from the human pair; PMID 30963603
- gpc5a: listed by ConnectomeDB2025; inferred from the human pair; PMID 27157618
- lgr4 (Leucine-rich repeat-containing G protein-coupled receptor 4): listed by ConnectomeDB2025; inferred from the human pair; PMID 22473993
- lrp5: listed by ConnectomeDB2025; inferred from the human pair; PMID 11336703
- lrp6: listed by ConnectomeDB2025; inferred from the human pair; PMID 12897152, 20093360, 20713706, 30594556, 33545636
- ptk7b: listed by ConnectomeDB2025; inferred from the human pair; PMID 21772251, 28420671
- ryk: listed by ConnectomeDB2025; inferred from the human pair; PMID 15454084